# Phenylalanine metabolism - Roseburia intestinalis XB6B4
KEGG pathway rix00360
Organism: Roseburia intestinalis XB6B4 (Prokaryotes > Bacteria > Clostridia > Roseburia)
Derived from the reference map by orthology, which does not show that the pathway is active here.
Class: Metabolism > Amino acid metabolism

Reactions
(3S)-3-Hydroxyadipyl-CoA => 3-Oxoadipyl-CoA. (3S)-3-Hydroxyadipyl-CoA + NAD+ <=> 3-Oxoadipyl-CoA + NADH + H+ (R06941, EC 1.1.1.157). Catalysed by 3-hydroxybutyryl-CoA dehydrogenase: RO1_16580.
trans-Cinnamate => Phenylpropanoate. Phenylpropanoate + NAD+ <=> trans-Cinnamate + NADH + H+ (R02252, EC 1.3.1.31). Catalysed by 2-enoate reductase: RO1_35990.
Phenylpyruvate <=> L-Phenylalanine. L-Phenylalanine + 2-Oxoglutarate <=> Phenylpyruvate + L-Glutamate (R00694, EC 2.6.1.1, 2.6.1.9). Catalysed by histidinol-phosphate aminotransferase: RO1_26560; aspartate aminotransferase: RO1_26550.
